One subsystem of EMBL GEMs Anaerobranca californiensis DSM 14826, a genome-scale metabolic model of Anaerobranca californiensis DSM 14826: 90 reactions and 29 genes.
The model file names no subsystems; reactions are grouped by the subsystem or pathway that their identifiers have in BiGG, VMH, KEGG or MetaCyc, so a group may be only a fragment of its pathway.

1. 3-oxoacyl-[acyl-carrier-protein] reductase (n-C4:0), EC 1.1.1.100
   Acetoacetyl-ACP + H+ + NADPH ⇌ (3R)-3-Hydroxyacyl-[acyl-carrier protein] + NADP+  (cytosol)
   Genes: WP_072906605.1 or WP_072908325.1

2. 3-hydroxyacyl-[acyl-carrier-protein] dehydratase (n-C4:0), EC 4.2.1.58
   (3R)-3-Hydroxyacyl-[acyl-carrier protein] → But-2-enoyl-[acyl-carrier protein] + H2O  (cytosol)
   Genes: WP_072906461.1

3. Enoyl-[acyl-carrier-protein] reductase (NADH) (n-C4:0), EC 2.3.1.-
   But-2-enoyl-[acyl-carrier protein] + H+ + NADH → Butyryl-ACP (n-C4:0ACP) + NAD+  (cytosol)
   Genes: WP_072906467.1

4. 3-oxoacyl-[acyl-carrier-protein] synthase (n-C6:0), EC 2.3.1.86
   Butyryl-ACP (n-C4:0ACP) + H+ + Malonyl-[acyl-carrier protein] → 3-Oxohexanoyl-[acyl-carrier protein] + Acyl carrier protein + CO2  (cytosol)
   Genes: WP_072906463.1 or WP_072906469.1

5. 3-oxoacyl-[acyl-carrier-protein] reductase (n-C6:0), EC 2.3.1.86
   3-Oxohexanoyl-[acyl-carrier protein] + H+ + NADPH ⇌ (R)-3-Hydroxyhexanoyl-[acyl-carrier protein] + NADP+  (cytosol)
   Genes: WP_072906605.1 or WP_072908325.1

6. 3-hydroxyacyl-[acyl-carrier-protein] dehydratase (n-C6:0), EC 4.2.1.59
   (R)-3-Hydroxyhexanoyl-[acyl-carrier protein] → H2O + Trans-Hex-2-enoyl-[acyl-carrier protein]  (cytosol)
   Genes: WP_072906461.1

7. Enoyl-[acyl-carrier-protein] reductase (NADH) (n-C6:0), EC 2.3.1.-
   H+ + NADH + Trans-Hex-2-enoyl-[acyl-carrier protein] → Hexanoyl-ACP (n-C6:0ACP) + NAD+  (cytosol)
   Genes: WP_072906467.1

8. 3-oxoacyl-[acyl-carrier-protein] synthase (n-C8:0), EC 2.3.1.86
   H+ + Hexanoyl-ACP (n-C6:0ACP) + Malonyl-[acyl-carrier protein] → 3-Oxooctanoyl-[acyl-carrier protein] + Acyl carrier protein + CO2  (cytosol)
   Genes: WP_072906463.1 or WP_072906469.1

9. 3-oxoacyl-[acyl-carrier-protein] reductase (n-C8:0), EC 2.3.1.86
   3-Oxooctanoyl-[acyl-carrier protein] + H+ + NADPH ⇌ (R)-3-Hydroxyoctanoyl-[acyl-carrier protein] + NADP+  (cytosol)
   Genes: WP_072906605.1 or WP_072908325.1

10. 3-hydroxyacyl-[acyl-carrier-protein] dehydratase (n-C8:0), EC 4.2.1.59
   (R)-3-Hydroxyoctanoyl-[acyl-carrier protein] → H2O + Trans-Oct-2-enoyl-[acyl-carrier protein]  (cytosol)
   Genes: WP_072906461.1

11. Enoyl-[acyl-carrier-protein] reductase (NADH) (n-C8:0), EC 2.3.1.-
   H+ + NADH + Trans-Oct-2-enoyl-[acyl-carrier protein] → NAD+ + Octanoyl-ACP (n-C8:0ACP)  (cytosol)
   Genes: WP_072906467.1

12. 3-oxoacyl-[acyl-carrier-protein] synthase (n-C10:0), EC 2.3.1.86
   H+ + Malonyl-[acyl-carrier protein] + Octanoyl-ACP (n-C8:0ACP) → 3-Oxodecanoyl-[acyl-carrier protein] + Acyl carrier protein + CO2  (cytosol)
   Genes: WP_072906463.1 or WP_072906469.1

13. 3-oxoacyl-[acyl-carrier-protein] reductase (n-C10:0), EC 2.3.1.86
   3-Oxodecanoyl-[acyl-carrier protein] + H+ + NADPH ⇌ (R)-3-Hydroxydecanoyl-[acyl-carrier protein] + NADP+  (cytosol)
   Genes: WP_072906605.1 or WP_072908325.1

14. 3-hydroxyacyl-[acyl-carrier-protein] dehydratase (n-C10:0), EC 4.2.1.59
   (R)-3-Hydroxydecanoyl-[acyl-carrier protein] → H2O + Trans-Dec-2-enoyl-[acyl-carrier protein]  (cytosol)
   Genes: WP_072906461.1

15. Enoyl-[acyl-carrier-protein] reductase (NADH) (n-C10:0), EC 2.3.1.-
   H+ + NADH + Trans-Dec-2-enoyl-[acyl-carrier protein] → Decanoyl-ACP (n-C10:0ACP) + NAD+  (cytosol)
   Genes: WP_072906467.1

16. 3-oxoacyl-[acyl-carrier-protein] synthase (n-C12:0), EC 2.3.1.86
   Decanoyl-ACP (n-C10:0ACP) + H+ + Malonyl-[acyl-carrier protein] → 3-Oxododecanoyl-[acyl-carrier protein] + Acyl carrier protein + CO2  (cytosol)
   Genes: WP_072906463.1 or WP_072906469.1

17. 3-oxoacyl-[acyl-carrier-protein] reductase (n-C12:0), EC 2.3.1.86
   3-Oxododecanoyl-[acyl-carrier protein] + H+ + NADPH ⇌ (R)-3-Hydroxydodecanoyl-[acyl-carrier protein] + NADP+  (cytosol)
   Genes: WP_072906605.1 or WP_072908325.1

18. 3-hydroxyacyl-[acyl-carrier-protein] dehydratase (n-C12:0), EC 4.2.1.59
   (R)-3-Hydroxydodecanoyl-[acyl-carrier protein] → H2O + Trans-Dodec-2-enoyl-[acyl-carrier protein]  (cytosol)
   Genes: WP_072906461.1

19. Enoyl-[acyl-carrier-protein] reductase (NADH) (n-C12:0), EC 2.3.1.-
   H+ + NADH + Trans-Dodec-2-enoyl-[acyl-carrier protein] → Dodecanoyl-ACP (n-C12:0ACP) + NAD+  (cytosol)
   Genes: WP_072906467.1

20. 3-oxoacyl-[acyl-carrier-protein] synthase (n-C14:0), EC 2.3.1.86
   Dodecanoyl-ACP (n-C12:0ACP) + H+ + Malonyl-[acyl-carrier protein] → 3-Oxotetradecanoyl-[acyl-carrier protein] + Acyl carrier protein + CO2  (cytosol)
   Genes: WP_072906463.1 or WP_072906469.1

21. 3-oxoacyl-[acyl-carrier-protein] reductase (n-C14:0), EC 2.3.1.86
   3-Oxotetradecanoyl-[acyl-carrier protein] + H+ + NADPH ⇌ (R)-3-Hydroxytetradecanoyl-[acyl-carrier protein] + NADP+  (cytosol)
   Genes: WP_072906605.1 or WP_072908325.1

22. 3-hydroxyacyl-[acyl-carrier-protein] dehydratase (n-C14:0), EC 4.2.1.59
   (R)-3-Hydroxytetradecanoyl-[acyl-carrier protein] → H2O + Trans-Tetradec-2-enoyl-[acyl-carrier protein]  (cytosol)
   Genes: WP_072906461.1

23. Enoyl-[acyl-carrier-protein] reductase (NADH) (n-C14:0), EC 2.3.1.-
   H+ + NADH + Trans-Tetradec-2-enoyl-[acyl-carrier protein] → Myristoyl-ACP (n-C14:0ACP) + NAD+  (cytosol)
   Genes: WP_072906467.1

24. 3-oxoacyl-[acyl-carrier-protein] synthase (n-C16:0), EC 2.3.1.86
   H+ + Malonyl-[acyl-carrier protein] + Myristoyl-ACP (n-C14:0ACP) → 3-Oxohexadecanoyl-[acyl-carrier protein] + Acyl carrier protein + CO2  (cytosol)
   Genes: WP_072906463.1 or WP_072906469.1

25. 3-oxoacyl-[acyl-carrier-protein] reductase (n-C16:0), EC 2.3.1.86
   3-Oxohexadecanoyl-[acyl-carrier protein] + H+ + NADPH ⇌ R-3-hydroxypalmitoyl-[acyl-carrier protein] + NADP+  (cytosol)
   Genes: WP_072906605.1 or WP_072908325.1

26. 3-hydroxyacyl-[acyl-carrier-protein] dehydratase (n-C16:0), EC 4.2.1.59
   R-3-hydroxypalmitoyl-[acyl-carrier protein] → H2O + Trans-Hexadec-2-enoyl-[acyl-carrier protein]  (cytosol)
   Genes: WP_072906461.1

27. Enoyl-[acyl-carrier-protein] reductase (NADH) (n-C16:0), EC 1.3.1.9
   H+ + NADH + Trans-Hexadec-2-enoyl-[acyl-carrier protein] → NAD+ + Palmitoyl-ACP (n-C16:0ACP)  (cytosol)
   Genes: WP_072906467.1

28. 3-oxoacyl-[acyl-carrier-protein] synthase (n-C18:0), EC 2.3.1.41
   H+ + Malonyl-[acyl-carrier protein] + Palmitoyl-ACP (n-C16:0ACP) → 3-Oxooctadecanoyl-[acyl-carrier protein] + Acyl carrier protein + CO2  (cytosol)
   Genes: WP_072906463.1 or WP_072906469.1

29. 3-oxoacyl-[acyl-carrier-protein] reductase (n-C18:0), EC 1.1.1.100
   3-Oxooctadecanoyl-[acyl-carrier protein] + H+ + NADPH ⇌ (R)-3-Hydroxyoctadecanoyl-[acyl-carrier protein] + NADP+  (cytosol)
   Genes: WP_072906605.1 or WP_072908325.1

30. 3-hydroxyacyl-[acyl-carrier-protein] dehydratase (n-C18:0), EC 4.2.1.61
   (R)-3-Hydroxyoctadecanoyl-[acyl-carrier protein] → H2O + Trans-octadec-2-enoyl-[acyl-carrier protein]  (cytosol)
   Genes: WP_072906461.1

31. Enoyl-[acyl-carrier-protein] reductase (NADH) (n-C18:0), EC 1.3.1.9
   H+ + NADH + Trans-octadec-2-enoyl-[acyl-carrier protein] → NAD+ + Octadecanoyl-ACP (n-C18:0ACP)  (cytosol)
   Genes: WP_072906467.1

32. Acyl-[acyl-carrier-protein] synthetase (n-C14:0), EC 6.2.1.20
   Acyl carrier protein + ATP + Tetradecanoate (n-C14:0) → AMP + Myristoyl-ACP (n-C14:0ACP) + Diphosphate  (cytosol)

33. Acyl-[acyl-carrier-protein] synthetase  (n-C16:0), EC 6.2.1.20
   Acyl carrier protein + ATP + Hexadecanoate (n-C16:0) → AMP + Palmitoyl-ACP (n-C16:0ACP) + Diphosphate  (cytosol)

34. Acyl-[acyl-carrier-protein] synthetase  (n-C16:1)
   Acyl carrier protein + ATP + Hexadecenoate (n-C16:1) → AMP + Cis-hexadec-9-enoyl-[acyl-carrier protein] (n-C16:1) + Diphosphate  (cytosol)

35. 3-oxoacyl-[acyl-carrier-protein] synthase (n-C18:1), EC 2.3.1.179
   H+ + Cis-hexadec-9-enoyl-[acyl-carrier protein] (n-C16:1) + Malonyl-[acyl-carrier protein] → 3-oxo-cis-vacc-11-enoyl-[acyl-carrier protein] + Acyl carrier protein + CO2  (cytosol)
   Genes: WP_072906463.1 or WP_072906469.1

36. 3-oxoacyl-[acyl-carrier-protein] reductase (n-C18:1), EC 1.1.1.100
   3-oxo-cis-vacc-11-enoyl-[acyl-carrier protein] + H+ + NADPH → (R)-3-hydroxy-cis-vacc-11-enoyl-[acyl-carrier protein] + NADP+  (cytosol)
   Genes: WP_072906605.1 or WP_072908325.1

37. 3-hydroxyacyl-[acyl-carrier-protein] dehydratase (n-C18:1), EC 4.2.1.61
   (R)-3-hydroxy-cis-vacc-11-enoyl-[acyl-carrier protein] → H2O + Trans-3-cis-11-vacceoyl-[acyl-carrier protein]  (cytosol)
   Genes: WP_072906461.1

38. Enoyl-[acyl-carrier-protein] reductase (NADH) (n-C18:1), EC 1.3.1.9
   H+ + NADH + Trans-3-cis-11-vacceoyl-[acyl-carrier protein] → NAD+ + Cis-octadec-11-enoyl-[acyl-carrier protein] (n-C18:1)  (cytosol)
   Genes: WP_072906467.1

39. Acyl-[acyl-carrier-protein] synthetase  (n-C18:1)
   Acyl carrier protein + ATP + Octadecenoate (n-C18:1) → AMP + Cis-octadec-11-enoyl-[acyl-carrier protein] (n-C18:1) + Diphosphate  (cytosol)

40. Acyl-[acyl-carrier-protein] synthetase  (n-C18:0), EC 6.2.1.20
   Acyl carrier protein + ATP + Octadecanoate (n-C18:0) → AMP + Octadecanoyl-ACP (n-C18:0ACP) + Diphosphate  (cytosol)

41. Acyl-[acyl-carrier-protein] synthetase  (n-C12:0), EC 6.2.1.
   Acyl carrier protein + ATP + Dodecanoate (n-C12:0) → AMP + Dodecanoyl-ACP (n-C12:0ACP) + Diphosphate  (cytosol)

42. Trans-2-decenoyl-ACP isomerase
   Trans-Dec-2-enoyl-[acyl-carrier protein] ⇌ Cis-dec-3-enoyl-[acyl-carrier protein] (n-C10:1)  (cytosol)

43. 3-oxoacyl-[acyl-carrier-protein] synthase (n-C12:1), EC 2.3.1.41
   Cis-dec-3-enoyl-[acyl-carrier protein] (n-C10:1) + H+ + Malonyl-[acyl-carrier protein] → 3-oxo-cis-dodec-5-enoyl-[acyl-carrier protein] + Acyl carrier protein + CO2  (cytosol)
   Genes: WP_072906463.1 or WP_072906469.1

44. 3-oxoacyl-[acyl-carrier-protein] reductase (n-C12:1), EC 1.1.1.100
   3-oxo-cis-dodec-5-enoyl-[acyl-carrier protein] + H+ + NADPH → (R)-3-hydroxy-cis-dodec-5-enoyl-[acyl-carrier protein] + NADP+  (cytosol)
   Genes: WP_072906605.1 or WP_072908325.1

45. 3-hydroxyacyl-[acyl-carrier-protein] dehydratase (n-C12:1), EC 4.2.1.61
   (R)-3-hydroxy-cis-dodec-5-enoyl-[acyl-carrier protein] → H2O + Trans-3-cis-5-dodecenoyl-[acyl-carrier protein]  (cytosol)
   Genes: WP_072906461.1

46. Enoyl-[acyl-carrier-protein] reductase (NADH) (n-C12:1), EC 1.3.1.9
   H+ + NADH + Trans-3-cis-5-dodecenoyl-[acyl-carrier protein] → Cis-dodec-5-enoyl-[acyl-carrier protein] (n-C12:1) + NAD+  (cytosol)
   Genes: WP_072906467.1

47. 3-oxoacyl-[acyl-carrier-protein] synthase (n-C14:1), EC 2.3.1.41
   Cis-dodec-5-enoyl-[acyl-carrier protein] (n-C12:1) + H+ + Malonyl-[acyl-carrier protein] → 3-oxo-cis-myristol-7-eoyl-[acyl-carrier protein] + Acyl carrier protein + CO2  (cytosol)
   Genes: WP_072906463.1 or WP_072906469.1

48. 3-oxoacyl-[acyl-carrier-protein] reductase (n-C14:1), EC 1.1.1.100
   3-oxo-cis-myristol-7-eoyl-[acyl-carrier protein] + H+ + NADPH → (R)-3-hydroxy-cis-myristol-7-eoyl-[acyl-carrier protein] + NADP+  (cytosol)
   Genes: WP_072906605.1 or WP_072908325.1

49. 3-hydroxyacyl-[acyl-carrier-protein] dehydratase (n-C14:1), EC 4.2.1.61
   (R)-3-hydroxy-cis-myristol-7-eoyl-[acyl-carrier protein] → H2O + Trans-3-cis-7-myristoleoyl-[acyl-carrier protein]  (cytosol)
   Genes: WP_072906461.1

50. Enoyl-[acyl-carrier-protein] reductase (NADH) (n-C14:1), EC 1.3.1.9
   H+ + NADH + Trans-3-cis-7-myristoleoyl-[acyl-carrier protein] → NAD+ + Cis-tetradec-7-enoyl-[acyl-carrier protein] (n-C14:1)  (cytosol)
   Genes: WP_072906467.1

51. 3-oxoacyl-[acyl-carrier-protein] synthase (n-C16:1), EC 2.3.1.41
   H+ + Malonyl-[acyl-carrier protein] + Cis-tetradec-7-enoyl-[acyl-carrier protein] (n-C14:1) → 3-oxo-cis-palm-9-eoyl-[acyl-carrier protein] + Acyl carrier protein + CO2  (cytosol)
   Genes: WP_072906463.1 or WP_072906469.1

52. 3-oxoacyl-[acyl-carrier-protein] reductase (n-C16:1), EC 1.1.1.100
   3-oxo-cis-palm-9-eoyl-[acyl-carrier protein] + H+ + NADPH → (R)-3-hydroxy-cis-palm-9-eoyl-[acyl-carrier protein] + NADP+  (cytosol)
   Genes: WP_072906605.1 or WP_072908325.1

53. 3-hydroxyacyl-[acyl-carrier-protein] dehydratase (n-C16:1), EC 4.2.1.61
   (R)-3-hydroxy-cis-palm-9-eoyl-[acyl-carrier protein] → H2O + Trans-3-cis-9-palmitoleoyl-[acyl-carrier protein]  (cytosol)
   Genes: WP_072906461.1

54. Enoyl-[acyl-carrier-protein] reductase (NADH) (n-C16:1), EC 1.3.1.9
   H+ + NADH + Trans-3-cis-9-palmitoleoyl-[acyl-carrier protein] → Cis-hexadec-9-enoyl-[acyl-carrier protein] (n-C16:1) + NAD+  (cytosol)
   Genes: WP_072906467.1

55. D-alanine-D-alanine ligase (reversible), EC 6.3.2.4
   2 D-Alanine + ATP ⇌ ADP + D-Alanyl-D-alanine + H+ + Phosphate  (cytosol)
   Genes: WP_072905834.1

56. UDP-N-acetylmuramoyl-L-alanyl-D-glutamyl-meso-2,6-diaminopimeloyl-D-alanyl-D-alanine synthetase, EC 6.3.2.10
   D-Alanyl-D-alanine + ATP + UDP-N-acetylmuramoyl-L-alanyl-D-gamma-glutamyl-meso-2,6-diaminopimelate → ADP + H+ + Phosphate + UDP-N-acetylmuramoyl-L-alanyl-D-glutamyl-meso-2,6-diaminopimeloyl-D-alanyl-D-alanine  (cytosol)
   Genes: WP_072905575.1 or WP_084672437.1

57. Phospho-N-acetylmuramoyl-pentapeptide-transferase (meso-2,6-diaminopimelate), EC 2.7.8.13
   Undecaprenyl phosphate + UDP-N-acetylmuramoyl-L-alanyl-D-glutamyl-meso-2,6-diaminopimeloyl-D-alanyl-D-alanine → Undecaprenyl-diphospho-N-acetylmuramoyl-L-alanyl-D-glutamyl-meso-2,6-diaminopimeloyl-D-alanyl-D-alanine + UMP  (cytosol)
   Genes: WP_072905573.1

58. UDP-N-acetylglucosamine-N-acetylmuramyl-(pentapeptide)pyrophosphoryl-undecaprenol N-acetylglucosamine transferase, EC 2.4.1.227
   UDP-N-acetyl-D-glucosamine + Undecaprenyl-diphospho-N-acetylmuramoyl-L-alanyl-D-glutamyl-meso-2,6-diaminopimeloyl-D-alanyl-D-alanine → H+ + Undecaprenyl-diphospho-N-acetylmuramoyl-(N-acetylglucosamine)-L-ala-D-glu-meso-2,6-diaminopimeloyl-D-ala-D-ala + UDP  (cytosol)
   Genes: WP_072906569.1

59. PBP substrate translocator
   Undecaprenyl-diphospho-N-acetylmuramoyl-(N-acetylglucosamine)-L-ala-D-glu-meso-2,6-diaminopimeloyl-D-ala-D-ala [cytosol] ⇌ Undecaprenyl-diphospho-N-acetylmuramoyl-(N-acetylglucosamine)-L-ala-D-glu-meso-2,6-diaminopimeloyl-D-ala-D-ala [extracellular space]
   Genes: WP_084672329.1

60. Murein polymerizing transglycosylase 2 (three linked units)
   Two linked disacharide pentapeptide murein units (uncrosslinked, middle of chain) + Undecaprenyl-diphospho-N-acetylmuramoyl-(N-acetylglucosamine)-L-ala-D-glu-meso-2,6-diaminopimeloyl-D-ala-D-ala → H+ + Three linked disacharide pentapeptide murein units (uncrosslinked, middle of chain) + Undecaprenyl diphosphate  (extracellular space)
   Genes: WP_072907671.1

61. Murein crosslinking transpeptidase 1A:(A2pm->D-ala) (periplasm)
   Three linked disacharide pentapeptide murein units (uncrosslinked, middle of chain) → 2 D-Alanine + Three disacharide linked murein units (pentapeptide crosslinked tetrapeptide (A2pm->D-ala) tetrapeptide corsslinked tetrapeptide (A2pm->D-ala)) (middle of chain)  (extracellular space)
   Genes: WP_072907671.1

62. Murein D,D-carboxypeptidase (murein5px4px4p) (periplasm), EC 3.4.16.4
   H2O + Three disacharide linked murein units (pentapeptide crosslinked tetrapeptide (A2pm->D-ala) tetrapeptide corsslinked tetrapeptide (A2pm->D-ala)) (middle of chain) → D-Alanine + Three disacharide linked murein units (tetrapeptide crosslinked tetrapeptide (A2pm->D-ala) & tetrapeptide corsslinked tetrapeptide (A2pm->D-ala)) (middle of chain)  (extracellular space)
   Genes: WP_072905716.1

63. Undecaprenyl-diphosphatase (periplasm)
   H2O + Undecaprenyl diphosphate → H+ + Phosphate + Undecaprenyl phosphate  (extracellular space)
   Genes: WP_072905243.1

64. Murein polymerizing transglycosylase
   2 Undecaprenyl-diphospho-N-acetylmuramoyl-(N-acetylglucosamine)-L-ala-D-glu-meso-2,6-diaminopimeloyl-D-ala-D-ala → 2 H+ + Two linked disacharide pentapeptide murein units (uncrosslinked, middle of chain) + 2 Undecaprenyl diphosphate  (extracellular space)
   Genes: WP_072907671.1

65. Murein crosslinking transpeptidase 1A:(A2pm->D-ala) (periplasm)
   Two linked disacharide pentapeptide murein units (uncrosslinked, middle of chain) → D-Alanine + Two disacharide linked murein units, pentapeptide crosslinked tetrapeptide (A2pm->D-ala) (middle of chain)  (extracellular space)
   Genes: WP_072907671.1

66. Murein D,D-carboxypeptidase (murein5px4p) (periplasm), EC 3.4.16.4
   H2O + Two disacharide linked murein units, pentapeptide crosslinked tetrapeptide (A2pm->D-ala) (middle of chain) → D-Alanine + Two disacharide linked murein units, tetrapeptide corsslinked tetrapeptide (A2pm->D-ala) (middle of chain)  (extracellular space)
   Genes: WP_072905716.1

67. Murein crosslinking transpeptidase 1B:(A2pm->A2pm) (periplasm)
   Two linked disacharide pentapeptide murein units (uncrosslinked, middle of chain) → D-Alanyl-D-alanine + Two disacharide linked murein units, pentapeptide corsslinked tripeptide (A2pm->A2pm) (middle of chain)  (extracellular space)
   Genes: WP_072907671.1

68. Murein D,D-carboxypeptidase (murein5p5p) (periplasm), EC 3.4.16.4
   H2O + Two linked disacharide pentapeptide murein units (uncrosslinked, middle of chain) → D-Alanine + Two linked disacharide pentapeptide and tetrapeptide murein units (uncrosslinked, middle of chain)  (extracellular space)
   Genes: WP_072905716.1

69. Murein D,D-carboxypeptidase (murein5p4p) (periplasm), EC 3.4.16.4
   H2O + Two linked disacharide pentapeptide and tetrapeptide murein units (uncrosslinked, middle of chain) → D-Alanine + Two linked disacharide tetrapeptide murein units (uncrosslinked, middle of chain)  (extracellular space)
   Genes: WP_072905716.1

70. Ethanolamine ammonia-lyase, EC 4.3.1.7
   Ethanolamine → Acetaldehyde + Ammonium  (cytosol)

71. Fatty-acid-CoA thioesterase (hexanoate)
   H2O + Hexanoyl-CoA (n-C6:0CoA) → CoA + H+ + Hexanoate (n-C6:0)  (cytosol)

72. Fatty-acid-CoA ligase (tetradecenoate transport via vectoral Co-A coupling)
   ATP [cytosol] + CoA [cytosol] + H+ [periplasm] + Tetradecenoate (n-C14:1) [periplasm] → AMP [cytosol] + H+ [cytosol] + Diphosphate [cytosol] + Tetradecenoyl-CoA (n-C14:1CoA) [cytosol]

73. Fatty-acid-CoA ligase (hexadecanoate transport via vectoral Co-A coupling)
   ATP [cytosol] + CoA [cytosol] + H+ [periplasm] + Hexadecanoate (n-C16:0) [periplasm] → AMP [cytosol] + H+ [cytosol] + Palmitoyl-CoA (n-C16:0CoA) [cytosol] + Diphosphate [cytosol]

74. Fatty-acid-CoA ligase (hexadecenoate transport via vectoral Co-A coupling)
   ATP [cytosol] + CoA [cytosol] + H+ [periplasm] + Hexadecenoate (n-C16:1) [periplasm] → AMP [cytosol] + H+ [cytosol] + Hexadecenoyl-CoA (n-C16:1CoA) [cytosol] + Diphosphate [cytosol]

75. Fatty-acid-CoA thioesterase (hexadecenoate)
   H2O + Hexadecenoyl-CoA (n-C16:1CoA) → CoA + H+ + Hexadecenoate (n-C16:1)  (cytosol)

76. Glucosamine-1-phosphate N-acetyltransferase, EC 2.3.1.157
   Acetyl-CoA + D-Glucosamine 1-phosphate → N-Acetyl-D-glucosamine 1-phosphate + CoA + H+  (cytosol)
   Genes: WP_072907531.1

77. UDP-N-acetylglucosamine diphosphorylase, EC 2.7.7.23
   N-Acetyl-D-glucosamine 1-phosphate + H+ + UTP → Diphosphate + UDP-N-acetyl-D-glucosamine  (cytosol)
   Genes: WP_072907531.1

78. UDP-N-acetylglucosamine 1-carboxyvinyltransferase, EC 2.5.1.7
   Phosphoenolpyruvate + UDP-N-acetyl-D-glucosamine → Phosphate + UDP-N-acetyl-3-O-(1-carboxyvinyl)-D-glucosamine  (cytosol)
   Genes: WP_072905565.1 or WP_072906293.1 or WP_072906433.1

79. UDP-N-acetylenolpyruvoylglucosamine reductase, EC 1.3.1.98
   H+ + NADPH + UDP-N-acetyl-3-O-(1-carboxyvinyl)-D-glucosamine → NADP+ + UDP-N-acetylmuramate  (cytosol)
   Genes: WP_072905567.1 or WP_072907852.1

80. UDP-N-acetylmuramoyl-L-alanine synthetase, EC 6.3.2.8
   L-Alanine + ATP + UDP-N-acetylmuramate → ADP + H+ + Phosphate + UDP-N-acetylmuramoyl-L-alanine  (cytosol)
   Genes: WP_072908193.1

81. UDP-N-acetylmuramoyl-L-alanyl-D-glutamate synthetase, EC 6.3.2.9
   ATP + D-Glutamate + UDP-N-acetylmuramoyl-L-alanine → ADP + H+ + Phosphate + UDP-N-acetylmuramoyl-L-alanyl-D-glutamate  (cytosol)
   Genes: WP_072905571.1

82. UDP-N-acetylmuramoyl-L-alanyl-D-glutamyl-meso-2,6-diaminopimelate synthetase, EC 6.3.2.13
   Meso-2,6-Diaminoheptanedioate + ATP + UDP-N-acetylmuramoyl-L-alanyl-D-glutamate → ADP + H+ + Phosphate + UDP-N-acetylmuramoyl-L-alanyl-D-gamma-glutamyl-meso-2,6-diaminopimelate  (cytosol)
   Genes: WP_084672331.1

83. UTP-glucose-1-phosphate uridylyltransferase (irreversible), EC 2.7.7.9
   D-Glucose 1-phosphate + H+ + UTP → Diphosphate + UDPglucose  (cytosol)
   Genes: WP_072906928.1

84. UDPglucose 6-dehydrogenase, EC 1.1.1.22
   H2O + 2 NAD+ + UDPglucose → 3 H+ + 2 NADH + UDP-D-glucuronate  (cytosol)
   Genes: WP_072906944.1

85. GDP-mannose phyrophosphatase, EC 3.6.1.21
   GDP-D-mannose + H2O → GMP + 2 H+ + D-Mannose 1-phosphate  (cytosol)

86. Glutamine-fructose-6-phosphate transaminase, EC 2.6.1.16
   D-Fructose 6-phosphate + L-Glutamine → D-Glucosamine 6-phosphate + L-Glutamate  (cytosol)
   Genes: WP_072906694.1

87. Phosphoglucosamine mutase, EC 5.4.2.10
   D-Glucosamine 1-phosphate ⇌ D-Glucosamine 6-phosphate  (cytosol)
   Genes: WP_072906695.1

88. Glutamate racemase, EC 5.1.1.3
   D-Glutamate ⇌ L-Glutamate  (cytosol)
   Genes: WP_072907383.1

89. Murein D,D-carboxypeptidase (murein5p3p) (periplasm), EC 3.4.16.4
   H2O + Two linked disacharide pentapeptide and tripeptide murein units (uncrosslinked, middle of chain) → D-Alanine + Two linked disacharide tetrapeptide and tripeptide murein units (uncrosslinked, middle of chain)  (extracellular space)
   Genes: WP_072905716.1

90. Undecaprenyl-diphosphatase
   H2O + Undecaprenyl diphosphate → H+ + Phosphate + Undecaprenyl phosphate  (cytosol)
   Genes: WP_072905243.1

Subsystem: Cell Envelope Biosynthesis